EMBL GEMs Algoriphagus vanfongensis DSM 17529: Glycerophospholipid metabolism
Organism: Algoriphagus vanfongensis DSM 17529
88 reactions and 12 genes.
The model file names no subsystems; reactions are grouped by the subsystem or pathway that their identifiers have in BiGG, VMH, KEGG or MetaCyc, so a group may be only a fragment of its pathway.

1. 2-acyl-glycerophospho-glycerol acyltransferase (n-C12:0)
   2-Acyl-sn-glycero-3-phosphoglycerol (n-C12:0) + ATP + Dodecanoate (n-C12:0) → AMP + Phosphatidylglycerol (didodecanoyl, n-C12:0) + Diphosphate  (cytosol)

2. 2-acyl-glycerophospho-glycerol acyltransferase (n-C14:0)
   2-Acyl-sn-glycero-3-phosphoglycerol (n-C14:0) + ATP + Tetradecanoate (n-C14:0) → AMP + Phosphatidylglycerol (ditetradecanoyl, n-C14:0) + Diphosphate  (cytosol)

3. 2-acyl-glycerophospho-glycerol acyltransferase (n-C14:1)
   2-Acyl-sn-glycero-3-phosphoglycerol (n-C14:1) + ATP + Tetradecenoate (n-C14:1) → AMP + Phosphatidylglycerol (ditetradec-7-enoyl, n-C14:1) + Diphosphate  (cytosol)

4. 2-acyl-glycerophospho-glycerol acyltransferase (n-C18:0)
   2-Acyl-sn-glycero-3-phosphoglycerol (n-C18:0) + ATP + Octadecanoate (n-C18:0) → AMP + Phosphatidylglycerol (dioctadecanoyl, n-C18:0) + Diphosphate  (cytosol)

5. Diacylglycerol kinase (n-C16:0), EC 2.7.1.107
   1,2-Diacyl-sn-glycerol (dihexadecanoyl, n-C16:0) + ATP → ADP + H+ + 1,2-dihexadecanoyl-sn-glycerol 3-phosphate  (cytosol)

6. CDP-diacylglycerol synthetase (n-C16:0), EC 2.7.7.41
   CTP + H+ + 1,2-dihexadecanoyl-sn-glycerol 3-phosphate → CDP-1,2-dihexadecanoylglycerol + Diphosphate  (cytosol)
   Genes: WP_026955287.1 or WP_026956299.1

7. CDPPT160
   CDP-1,2-dihexadecanoylglycerol + Myo-Inositol → CMP + H+ + Phosphatidyl 1D myo inositol  (cytosol)

8. Phosphatidylserine syntase (n-C16:0), EC 2.7.8.8
   CDP-1,2-dihexadecanoylglycerol + L-Serine → CMP + H+ + Phosphatidylserine (dihexadecanoyl, n-C16:0)  (cytosol)
   Genes: WP_026956722.1

9. Phosphatidylserine decarboxylase (n-C16:0), EC 4.1.1.65
   H+ + Phosphatidylserine (dihexadecanoyl, n-C16:0) → CO2 + Phosphatidylethanolamine (dihexadecanoyl, n-C16:0)  (cytosol)
   Genes: WP_026955289.1

10. Glycerophosphodiester phosphodiesterase (Glycerophosphoglycerol), EC 3.1.4.46
   Glycerophosphoglycerol + H2O → Glycerol + Glycerol 3-phosphate + H+  (cytosol)
   Genes: WP_035464822.1 or WP_051315860.1

11. Glycerol-3-phosphate acyltransferase (C12:0), EC 2.3.1.15
   Dodecanoyl-ACP (n-C12:0ACP) + Glycerol 3-phosphate → 1-dodecanoyl-sn-glycerol 3-phosphate + Acyl carrier protein  (cytosol)

12. 1-tetradecanoyl-sn-glycerol 3-phosphate O-acyltransferase (n-C12:0), EC 2.3.1.51
   1-dodecanoyl-sn-glycerol 3-phosphate + Dodecanoyl-ACP (n-C12:0ACP) → Acyl carrier protein + 1,2-didodecanoyl-sn-glycerol 3-phosphate  (cytosol)
   Genes: WP_026954299.1

13. CDP-diacylglycerol synthetase (n-C12:0), EC 2.7.7.41
   CTP + H+ + 1,2-didodecanoyl-sn-glycerol 3-phosphate → CDP-1,2-didodecanoylglycerol + Diphosphate  (cytosol)
   Genes: WP_026955287.1 or WP_026956299.1

14. Phosphatidylserine syntase (n-C12:0), EC 2.7.8.8
   CDP-1,2-didodecanoylglycerol + L-Serine → CMP + H+ + Phosphatidylserine (didodecanoyl, n-C12:0)  (cytosol)
   Genes: WP_026956722.1

15. Phosphatidylserine decarboxylase (n-C12:0), EC 4.1.1.65
   H+ + Phosphatidylserine (didodecanoyl, n-C12:0) → CO2 + Phosphatidylethanolamine (didodecanoyl, n-C12:0)  (cytosol)
   Genes: WP_026955289.1

16. Glycerol-3-phosphate acyltransferase (C14:0), EC 2.3.1.15
   Glycerol 3-phosphate + Myristoyl-ACP (n-C14:0ACP) → 1-tetradecanoyl-sn-glycerol 3-phosphate + Acyl carrier protein  (cytosol)

17. 1-tetradecanoyl-sn-glycerol 3-phosphate O-acyltransferase (n-C14:0), EC 2.3.1.51
   1-tetradecanoyl-sn-glycerol 3-phosphate + Myristoyl-ACP (n-C14:0ACP) → Acyl carrier protein + 1,2-ditetradecanoyl-sn-glycerol 3-phosphate  (cytosol)
   Genes: WP_026954299.1

18. CDP-diacylglycerol synthetase (n-C14:0), EC 2.7.7.41
   CTP + H+ + 1,2-ditetradecanoyl-sn-glycerol 3-phosphate → CDP-1,2-ditetradecanoylglycerol + Diphosphate  (cytosol)
   Genes: WP_026955287.1 or WP_026956299.1

19. Phosphatidylserine syntase (n-C14:0)
   CDP-1,2-ditetradecanoylglycerol + L-Serine → CMP + H+ + Phosphatidylserine (ditetradecanoyl, n-C14:0)  (cytosol)
   Genes: WP_026956722.1

20. Phosphatidylserine decarboxylase (n-C14:0)
   H+ + Phosphatidylserine (ditetradecanoyl, n-C14:0) → CO2 + Phosphatidylethanolamine (ditetradecanoyl, n-C14:0)  (cytosol)
   Genes: WP_026955289.1

21. Glycerol-3-phosphate acyltransferase (C14:1), EC 2.3.1.15
   Glycerol 3-phosphate + Cis-tetradec-7-enoyl-[acyl-carrier protein] (n-C14:1) → 1-tetradec-7-enoyl-sn-glycerol 3-phosphate + Acyl carrier protein  (cytosol)

22. 1-tetradec-7-enoyl-sn-glycerol 3-phosphate O-acyltransferase (n-C14:1), EC 2.3.1.51
   1-tetradec-7-enoyl-sn-glycerol 3-phosphate + Cis-tetradec-7-enoyl-[acyl-carrier protein] (n-C14:1) → Acyl carrier protein + 1,2-ditetradec-7-enoyl-sn-glycerol 3-phosphate  (cytosol)

23. CDP-diacylglycerol synthetase (n-C14:1), EC 2.7.7.41
   CTP + H+ + 1,2-ditetradec-7-enoyl-sn-glycerol 3-phosphate → CDP-1,2-ditetradec-7-enoylglycerol + Diphosphate  (cytosol)
   Genes: WP_026955287.1

24. CDP-Diacylglycerol pyrophostatase (n-C14:1), EC 3.6.1.26
   CDP-1,2-ditetradec-7-enoylglycerol + H2O → CMP + 2 H+ + 1,2-ditetradec-7-enoyl-sn-glycerol 3-phosphate  (cytosol)

25. Phosphatidylserine syntase (n-C14:1)
   CDP-1,2-ditetradec-7-enoylglycerol + L-Serine → CMP + H+ + Phosphatidylserine (ditetradec-7-enoyl, n-C14:1)  (cytosol)

26. Phosphatidylserine decarboxylase (n-C14:1)
   H+ + Phosphatidylserine (ditetradec-7-enoyl, n-C14:1) → CO2 + Phosphatidylethanolamine (ditetradec-7-enoyl, n-C14:1)  (cytosol)
   Genes: WP_026955289.1

27. Glycerol-3-phosphate acyltransferase (C16:0), EC 2.3.1.15
   Glycerol 3-phosphate + Palmitoyl-ACP (n-C16:0ACP) → 1-hexadecanoyl-sn-glycerol 3-phosphate + Acyl carrier protein  (cytosol)

28. 1-hexadecanoyl-sn-glycerol 3-phosphate O-acyltransferase (n-C16:0), EC 2.3.1.51
   1-hexadecanoyl-sn-glycerol 3-phosphate + Palmitoyl-ACP (n-C16:0ACP) → Acyl carrier protein + 1,2-dihexadecanoyl-sn-glycerol 3-phosphate  (cytosol)
   Genes: WP_026954299.1

29. Glycerol-3-phosphate acyltransferase (C16:1), EC 2.3.1.15
   Glycerol 3-phosphate + Cis-hexadec-9-enoyl-[acyl-carrier protein] (n-C16:1) → 1-hexadec-9-enoyl-sn-glycerol 3-phosphate + Acyl carrier protein  (cytosol)

30. 1-hexadec-7-enoyl-sn-glycerol 3-phosphate O-acyltransferase (n-C16:1), EC 2.3.1.51
   1-hexadec-9-enoyl-sn-glycerol 3-phosphate + Cis-hexadec-9-enoyl-[acyl-carrier protein] (n-C16:1) → Acyl carrier protein + 1,2-dihexadec-9-enoyl-sn-glycerol 3-phosphate  (cytosol)
   Genes: WP_026954299.1

31. CDP-diacylglycerol synthetase (n-C16:1), EC 2.7.7.41
   CTP + H+ + 1,2-dihexadec-9-enoyl-sn-glycerol 3-phosphate → CDP-1,2-dihexadec-9-enoylglycerol + Diphosphate  (cytosol)
   Genes: WP_026955287.1 or WP_026956299.1

32. Phosphatidylglycerol synthase (n-C16:1), EC 2.7.8.5
   CDP-1,2-dihexadec-9-enoylglycerol + Glycerol 3-phosphate → CMP + H+ + Phosphatidylglycerophosphate (dihexadec-9-enoyl, n-C16:1)  (cytosol)

33. Phosphatidylglycerol phosphate phosphatase (n-C16:1), EC 3.1.3.27
   H2O + Phosphatidylglycerophosphate (dihexadec-9-enoyl, n-C16:1) → Phosphatidylglycerol (dihexadec-9-enoyl, n-C16:1) + Phosphate  (cytosol)

34. Phosphatidylserine syntase (n-C16:1), EC 2.7.8.8
   CDP-1,2-dihexadec-9-enoylglycerol + L-Serine → CMP + H+ + Phosphatidylserine (dihexadec-9-enoyl, n-C16:1)  (cytosol)
   Genes: WP_026956722.1

35. Phosphatidylserine decarboxylase (n-C16:1), EC 4.1.1.65
   H+ + Phosphatidylserine (dihexadec-9-enoyl, n-C16:1) → CO2 + Phosphatidylethanolamine (dihexadec-9enoyl, n-C16:1)  (cytosol)
   Genes: WP_026955289.1

36. Glycerol-3-phosphate acyltransferase (C18:0), EC 2.3.1.15
   Glycerol 3-phosphate + Octadecanoyl-ACP (n-C18:0ACP) → 1-octadecanoyl-sn-glycerol 3-phosphate + Acyl carrier protein  (cytosol)

37. 1-octadecanoyl-sn-glycerol 3-phosphate O-acyltransferase (n-C18:0), EC 2.3.1.51
   1-octadecanoyl-sn-glycerol 3-phosphate + Octadecanoyl-ACP (n-C18:0ACP) → Acyl carrier protein + 1,2-dioctadecanoyl-sn-glycerol 3-phosphate  (cytosol)
   Genes: WP_026954299.1

38. CDP-diacylglycerol synthetase (n-C18:0), EC 2.7.7.41
   CTP + H+ + 1,2-dioctadecanoyl-sn-glycerol 3-phosphate → CDP-1,2-dioctadecanoylglycerol + Diphosphate  (cytosol)
   Genes: WP_026955287.1 or WP_026956299.1

39. Phosphatidylserine syntase (n-C18:0), EC 2.7.8.8
   CDP-1,2-dioctadecanoylglycerol + L-Serine → CMP + H+ + Phosphatidylserine (dioctadecanoyl, n-C18:0)  (cytosol)
   Genes: WP_026956722.1

40. Phosphatidylserine decarboxylase (n-C18:0), EC 4.1.1.65
   H+ + Phosphatidylserine (dioctadecanoyl, n-C18:0) → CO2 + Phosphatidylethanolamine (dioctadecanoyl, n-C18:0)  (cytosol)
   Genes: WP_026955289.1

41. Glycerol-3-phosphate acyltransferase (C18:1), EC 2.3.1.15
   Glycerol 3-phosphate + Cis-octadec-11-enoyl-[acyl-carrier protein] (n-C18:1) → 1-octadec-11-enoyl-sn-glycerol 3-phosphate + Acyl carrier protein  (cytosol)

42. 1-octadec-7-enoyl-sn-glycerol 3-phosphate O-acyltransferase (n-C18:1), EC 2.3.1.51
   1-octadec-11-enoyl-sn-glycerol 3-phosphate + Cis-octadec-11-enoyl-[acyl-carrier protein] (n-C18:1) → Acyl carrier protein + 1,2-dioctadec-11-enoyl-sn-glycerol 3-phosphate  (cytosol)
   Genes: WP_026954299.1

43. CDP-diacylglycerol synthetase (n-C18:1), EC 2.7.7.41
   CTP + H+ + 1,2-dioctadec-11-enoyl-sn-glycerol 3-phosphate → CDP-1,2-dioctadec-11-enoylglycerol + Diphosphate  (cytosol)
   Genes: WP_026955287.1 or WP_026956299.1

44. Phosphatidylglycerol synthase (n-C18:1), EC 2.7.8.5
   CDP-1,2-dioctadec-11-enoylglycerol + Glycerol 3-phosphate → CMP + H+ + Phosphatidylglycerophosphate (dioctadec-11-enoyl, n-C18:1)  (cytosol)

45. Phosphatidylglycerol phosphate phosphatase (n-C18:1), EC 3.1.3.27
   H2O + Phosphatidylglycerophosphate (dioctadec-11-enoyl, n-C18:1) → Phosphatidylglycerol (dioctadec-11-enoyl, n-C18:1) + Phosphate  (cytosol)

46. Phosphatidylserine syntase (n-C18:1), EC 2.7.8.8
   CDP-1,2-dioctadec-11-enoylglycerol + L-Serine → CMP + H+ + Phosphatidylserine (dioctadec-11-enoyl, n-C18:1)  (cytosol)
   Genes: WP_026956722.1

47. Phosphatidylserine decarboxylase (n-C18:1), EC 4.1.1.65
   H+ + Phosphatidylserine (dioctadec-11-enoyl, n-C18:1) → CO2 + Phosphatidylethanolamine (dioctadec-11-enoyl, n-C18:1)  (cytosol)
   Genes: WP_026955289.1

48. Glycerol-3-phosphate dehydrogenase (NAD), EC 1.1.1.94
   Glycerol 3-phosphate + Nicotinamide adenine dinucleotide ⇌ Dihydroxyacetone phosphate + H+ + Nicotinamide adenine dinucleotide - reduced  (cytosol)
   Genes: WP_026954096.1 or WP_026955342.1 or WP_035463684.1

49. Lysophospholipase L2 (2-acylglycerophosphoethanolamine, n-C16:0), EC 3.1.1.5
   2-Acyl-sn-glycero-3-phosphoethanolamine (n-C16:0) + H2O → Sn-Glycero-3-phosphoethanolamine + H+ + Hexadecanoate (n-C16:0)  (cytosol)
   Genes: WP_026954630.1

50. Glycerophosphodiester phosphodiesterase (Glycerophosphoethanolamine), EC 3.1.4.46
   Sn-Glycero-3-phosphoethanolamine + H2O → Ethanolamine + Glycerol 3-phosphate + H+  (cytosol)
   Genes: WP_035464822.1 or WP_051315860.1

51. 2-acyl-glycerophospho-glycerol acyltransferase (n-C16:0)
   2-Acyl-sn-glycero-3-phosphoglycerol (n-C16:0) + ATP + Hexadecanoate (n-C16:0) → AMP + Phosphatidylglycerol (dihexadecanoyl, n-C16:0) + Diphosphate  (cytosol)

52. Phospholipase A1 (phosphatidylglycerol, n-C12:0) (periplasm)
   H2O + Phosphatidylglycerol (didodecanoyl, n-C12:0) → 2-Acyl-sn-glycero-3-phosphoglycerol (n-C12:0) + Dodecanoate (n-C12:0) + H+  (periplasm)

53. Phospholipase A1 (phosphatidylglycerol, n-C14:0) (periplasm)
   H2O + Phosphatidylglycerol (ditetradecanoyl, n-C14:0) → 2-Acyl-sn-glycero-3-phosphoglycerol (n-C14:0) + H+ + Tetradecanoate (n-C14:0)  (periplasm)

54. Phospholipase A1 (phosphatidylglycerol, n-C14:1) (periplasm)
   H2O + Phosphatidylglycerol (ditetradec-7-enoyl, n-C14:1) → 2-Acyl-sn-glycero-3-phosphoglycerol (n-C14:1) + H+ + Tetradecenoate (n-C14:1)  (periplasm)

55. Phospholipase A1 (phosphatidylglycerol, n-C16:0) (periplasm)
   H2O + Phosphatidylglycerol (dihexadecanoyl, n-C16:0) → 2-Acyl-sn-glycero-3-phosphoglycerol (n-C16:0) + H+ + Hexadecanoate (n-C16:0)  (periplasm)

56. Phospholipase A1 (phosphatidylglycerol, n-C18:0) (periplasm)
   H2O + Phosphatidylglycerol (dioctadecanoyl, n-C18:0) → 2-Acyl-sn-glycero-3-phosphoglycerol (n-C18:0) + H+ + Octadecanoate (n-C18:0)  (periplasm)

57. Phospholipase A2 (phosphatidate, n-C12:0) (periplasm), EC 3.1.1.4
   H2O + 1,2-didodecanoyl-sn-glycerol 3-phosphate → 1-dodecanoyl-sn-glycerol 3-phosphate + Dodecanoate (n-C12:0) + H+  (periplasm)

58. Lysophospholipase L1 (2-acylglycerophosphotidate, n-C12:0) (periplasm), EC 3.1.1.5
   1-dodecanoyl-sn-glycerol 3-phosphate + H2O → Dodecanoate (n-C12:0) + Glycerol 3-phosphate + H+  (periplasm)
   Genes: WP_035464715.1

59. Phospholipase A2 (phosphatidate, n-C14:0) (periplasm), EC 3.1.1.4
   H2O + 1,2-ditetradecanoyl-sn-glycerol 3-phosphate → 1-tetradecanoyl-sn-glycerol 3-phosphate + H+ + Tetradecanoate (n-C14:0)  (periplasm)

60. Lysophospholipase L1 (2-acylglycerophosphotidate, n-C14:0) (periplasm), EC 3.1.1.5
   1-tetradecanoyl-sn-glycerol 3-phosphate + H2O → Glycerol 3-phosphate + H+ + Tetradecanoate (n-C14:0)  (periplasm)
   Genes: WP_035464715.1

61. Phospholipase A2 (phosphatidate, n-C14:1) (periplasm), EC 3.1.1.4
   H2O + 1,2-ditetradec-7-enoyl-sn-glycerol 3-phosphate → 1-tetradec-7-enoyl-sn-glycerol 3-phosphate + H+ + Tetradecenoate (n-C14:1)  (periplasm)

62. Lysophospholipase L1 (2-acylglycerophosphotidate, n-C14:1) (periplasm), EC 3.1.1.5
   1-tetradec-7-enoyl-sn-glycerol 3-phosphate + H2O → Glycerol 3-phosphate + H+ + Tetradecenoate (n-C14:1)  (periplasm)
   Genes: WP_035464715.1

63. Phospholipase A2 (phosphatidate, n-C16:0) (periplasm), EC 3.1.1.4
   H2O + 1,2-dihexadecanoyl-sn-glycerol 3-phosphate → 1-hexadecanoyl-sn-glycerol 3-phosphate + H+ + Hexadecanoate (n-C16:0)  (periplasm)

64. Lysophospholipase L1 (2-acylglycerophosphotidate, n-C16:0) (periplasm), EC 3.1.1.5
   1-hexadecanoyl-sn-glycerol 3-phosphate + H2O → Glycerol 3-phosphate + H+ + Hexadecanoate (n-C16:0)  (periplasm)
   Genes: WP_035464715.1

65. Phospholipase A2 (phosphatidate, n-C16:1) (periplasm)
   H2O + 1,2-dihexadec-9-enoyl-sn-glycerol 3-phosphate → 1-hexadec-9-enoyl-sn-glycerol 3-phosphate + H+ + Hexadecenoate (n-C16:1)  (periplasm)

66. Lysophospholipase L1 (2-acylglycerophosphotidate, n-C16:1) (periplasm)
   1-hexadec-9-enoyl-sn-glycerol 3-phosphate + H2O → Glycerol 3-phosphate + H+ + Hexadecenoate (n-C16:1)  (periplasm)
   Genes: WP_035464715.1

67. Phospholipase A2 (phosphatidate, n-C18:0) (periplasm), EC 3.1.1.4
   H2O + 1,2-dioctadecanoyl-sn-glycerol 3-phosphate → 1-octadecanoyl-sn-glycerol 3-phosphate + H+ + Octadecanoate (n-C18:0)  (periplasm)

68. Lysophospholipase L1 (2-acylglycerophosphotidate, n-C18:0) (periplasm), EC 3.1.1.5
   1-octadecanoyl-sn-glycerol 3-phosphate + H2O → Glycerol 3-phosphate + H+ + Octadecanoate (n-C18:0)  (periplasm)
   Genes: WP_035464715.1

69. Phospholipase A2 (phosphatidate, n-C18:1) (periplasm)
   H2O + 1,2-dioctadec-11-enoyl-sn-glycerol 3-phosphate → 1-octadec-11-enoyl-sn-glycerol 3-phosphate + H+ + Octadecenoate (n-C18:1)  (periplasm)

70. Lysophospholipase L1 (2-acylglycerophosphotidate, n-C18:1) (periplasm)
   1-octadec-11-enoyl-sn-glycerol 3-phosphate + H2O → Glycerol 3-phosphate + H+ + Octadecenoate (n-C18:1)  (periplasm)
   Genes: WP_035464715.1

71. Phospholipase A2 (phosphatidylethanolamine, n-C12:0) (periplasm)
   H2O + Phosphatidylethanolamine (didodecanoyl, n-C12:0) → 1-Acyl-sn-glycero-3-phosphoethanolamine (n-C12:0) + Dodecanoate (n-C12:0) + H+  (periplasm)

72. Lysophospholipase L1 (2-acylglycerophosphoethanolamine, n-C12:0) (periplasm)
   1-Acyl-sn-glycero-3-phosphoethanolamine (n-C12:0) + H2O → Dodecanoate (n-C12:0) + Sn-Glycero-3-phosphoethanolamine + H+  (periplasm)
   Genes: WP_035464715.1

73. Phospholipase A2 (phosphatidylethanolamine, n-C14:0) (periplasm)
   H2O + Phosphatidylethanolamine (ditetradecanoyl, n-C14:0) → 1-Acyl-sn-glycero-3-phosphoethanolamine (n-C14:0) + H+ + Tetradecanoate (n-C14:0)  (periplasm)

74. Lysophospholipase L1 (2-acylglycerophosphoethanolamine, n-C14:0) (periplasm)
   1-Acyl-sn-glycero-3-phosphoethanolamine (n-C14:0) + H2O → Sn-Glycero-3-phosphoethanolamine + H+ + Tetradecanoate (n-C14:0)  (periplasm)
   Genes: WP_035464715.1

75. Phospholipase A2 (phosphatidylethanolamine, n-C14:1) (periplasm)
   H2O + Phosphatidylethanolamine (ditetradec-7-enoyl, n-C14:1) → 1-Acyl-sn-glycero-3-phosphoethanolamine (n-C14:1) + H+ + Tetradecenoate (n-C14:1)  (periplasm)

76. Lysophospholipase L1 (2-acylglycerophosphoethanolamine, n-C14:1) (periplasm)
   1-Acyl-sn-glycero-3-phosphoethanolamine (n-C14:1) + H2O → Sn-Glycero-3-phosphoethanolamine + H+ + Tetradecenoate (n-C14:1)  (periplasm)
   Genes: WP_035464715.1

77. Phospholipase A2 (phosphatidylethanolamine, n-C16:0) (periplasm)
   H2O + Phosphatidylethanolamine (dihexadecanoyl, n-C16:0) → 1-Acyl-sn-glycero-3-phosphoethanolamine (n-C16:0) + H+ + Hexadecanoate (n-C16:0)  (periplasm)

78. Lysophospholipase L1 (2-acylglycerophosphoethanolamine, n-C16:0) (periplasm)
   1-Acyl-sn-glycero-3-phosphoethanolamine (n-C16:0) + H2O → Sn-Glycero-3-phosphoethanolamine + H+ + Hexadecanoate (n-C16:0)  (periplasm)
   Genes: WP_035464715.1

79. Phospholipase A2 (phosphatidylethanolamine, n-C16:1) (periplasm)
   H2O + Phosphatidylethanolamine (dihexadec-9enoyl, n-C16:1) → 1-Acyl-sn-glycero-3-phosphoethanolamine (n-C16:1) + H+ + Hexadecenoate (n-C16:1)  (periplasm)

80. Lysophospholipase L1 (2-acylglycerophosphoethanolamine, n-C16:1) (periplasm)
   1-Acyl-sn-glycero-3-phosphoethanolamine (n-C16:1) + H2O → Sn-Glycero-3-phosphoethanolamine + H+ + Hexadecenoate (n-C16:1)  (periplasm)
   Genes: WP_035464715.1

81. Phospholipase A2 (phosphatidylethanolamine, n-C18:0) (periplasm)
   H2O + Phosphatidylethanolamine (dioctadecanoyl, n-C18:0) → 1-Acyl-sn-glycero-3-phosphoethanolamine (n-C18:0) + H+ + Octadecanoate (n-C18:0)  (periplasm)

82. Lysophospholipase L1 (2-acylglycerophosphoethanolamine, n-C18:0) (periplasm)
   1-Acyl-sn-glycero-3-phosphoethanolamine (n-C18:0) + H2O → Sn-Glycero-3-phosphoethanolamine + H+ + Octadecanoate (n-C18:0)  (periplasm)
   Genes: WP_035464715.1

83. Phospholipase A2 (phosphatidylethanolamine, n-C18:1) (periplasm)
   H2O + Phosphatidylethanolamine (dioctadec-11-enoyl, n-C18:1) → 1-Acyl-sn-glycero-3-phosphoethanolamine (n-C18:1) + H+ + Octadecenoate (n-C18:1)  (periplasm)

84. Lysophospholipase L1 (2-acylglycerophosphoethanolamine, n-C18:1) (periplasm)
   1-Acyl-sn-glycero-3-phosphoethanolamine (n-C18:1) + H2O → Sn-Glycero-3-phosphoethanolamine + H+ + Octadecenoate (n-C18:1)  (periplasm)
   Genes: WP_035464715.1

85. Phospholipase A2 (phosphatidylglycerol, n-C16:1) (periplasm)
   H2O + Phosphatidylglycerol (dihexadec-9-enoyl, n-C16:1) → 1-Acyl-sn-glycero-3-phosphoglycerol (n-C16:1) + H+ + Hexadecenoate (n-C16:1)  (periplasm)

86. Lysophospholipase L1 (2-acylglycerophosphoglycerol, n-C16:1) (periplasm)
   1-Acyl-sn-glycero-3-phosphoglycerol (n-C16:1) + H2O → Glycerophosphoglycerol + H+ + Hexadecenoate (n-C16:1)  (periplasm)
   Genes: WP_035464715.1

87. Phospholipase A2 (phosphatidylglycerol, n-C18:1) (periplasm)
   H2O + Phosphatidylglycerol (dioctadec-11-enoyl, n-C18:1) → 1-Acyl-sn-glycero-3-phosphoglycerol (n-C18:1) + H+ + Octadecenoate (n-C18:1)  (periplasm)

88. Lysophospholipase L1 (2-acylglycerophosphoglycerol, n-C18:1) (periplasm)
   1-Acyl-sn-glycero-3-phosphoglycerol (n-C18:1) + H2O → Glycerophosphoglycerol + H+ + Octadecenoate (n-C18:1)  (periplasm)
   Genes: WP_035464715.1